Organism: Populus trichocarpa

Inferred computationally, by protein orthology, from the curated rice pathway; names of forms and residue numbers follow that pathway's proteins.

Steps:

Reaction 1: (-)-(4S)-limonene synthase (plastid)
Equation: GPP -> (-)-limonene + PPi
Compartment: plastid stroma
Catalyst: LOC7471638, (4S)-limonene synthase activity (EC 4.2.3.16)
Where:
  GPP = geranyl diphosphate
  (-)-limonene = (4S)-limonene

Members (1): LOC7471638

These steps make up the pathway: Monoterpene biosynthesis
Plant Reactome R-PTI-1119274; GO: monoterpene biosynthetic process (GO:0043693)

Parent pathway: Secondary metabolism